# Selenocompound metabolism - Bythopirellula goksoeyrii
KEGG pathway bgok00450
Organism: Bythopirellula goksoeyrii (Prokaryotes > Bacteria > Planctomycetota > Bythopirellula)
Derived from the reference map by orthology, which does not show that the pathway is active here.
Class: Metabolism > Metabolism of other amino acids

Reactions:
- L-Selenocysteine => L-Alanine + Hydrogen selenide. L-Selenocysteine + Reduced acceptor <=> Hydrogen selenide + L-Alanine + Acceptor (R03599, EC 4.4.1.16). Catalysed by cysteine desulfurase / selenocysteine lyase: csd_3 (Pr1d_51180).
- Selenate => Adenylyl selenate. ATP + Selenate <=> Diphosphate + Adenylyl selenate (R04929, EC 2.7.7.4). Catalysed by bifunctional enzyme CysN/CysC: cysNC_1 (Pr1d_08000), cysNC_2 (Pr1d_34330); sulfate adenylyltransferase subunit 2: cysD_1 (Pr1d_08030), cysD_2 (Pr1d_34320); sulfate adenylyltransferase: sat (Pr1d_19860).
- L-Selenocysteine => L-Selenocystathionine. O-Phosphorylhomoserine + L-Selenocysteine <=> L-Selenocystathionine + Orthophosphate (R04944, EC 2.5.1.48). Catalysed by cystathionine gamma-synthase: metC (Pr1d_18540), mdeA (Pr1d_18550).
- Selenohomocysteine => L-Selenomethionine. Selenohomocysteine + 5-Methyltetrahydropteroyltri-L-glutamate <=> L-Selenomethionine + Tetrahydropteroyltri-L-glutamate (R09365, EC 2.1.1.13). Catalysed by 5-methyltetrahydrofolate--homocysteine methyltransferase: metH (Pr1d_23470).
- L-Selenomethionine => Selenomethionyl-tRNA(Met). ATP + L-Selenomethionine + tRNA(Met) <=> AMP + Diphosphate + Selenomethionyl-tRNA(Met) (R04773, EC 6.1.1.10). Catalysed by methionyl-tRNA synthetase: metG (Pr1d_11530).
- L-Selenocysteine => L-Selenocystathionine. O-Succinyl-L-homoserine + L-Selenocysteine <=> L-Selenocystathionine + Succinate (R04946, EC 2.5.1.48). Catalysed by cystathionine gamma-synthase: metC, mdeA.
- Selenite => Hydrogen selenide. Hydrogen selenide + 3 NADP+ + 3 H2O <=> Selenite + 3 NADPH + 5 H+ (R03596, EC 1.8.1.9). Catalysed by thioredoxin reductase (NADPH): trxB (Pr1d_18140).
- Methylselenic acid => Methaneselenol. 2 NADPH + 2 H+ + Methylselenic acid <=> 2 NADP+ + 2 H2O + Methaneselenol (R09372, EC 1.8.1.9). Catalysed by thioredoxin reductase (NADPH): trxB.
